Organism: Pedobacter cryophilus. Proteins placed by automatic annotation (unreviewed entries).

Sub-pathway: CMP-3-deoxy-D-manno-octulosonate from 3-deoxy-D-manno-octulosonate and CTP
Step 1 of 1: 3-deoxy-manno-octulosonate cytidylyltransferase (EC 2.7.7.38). Genes: kdsB (FA046_14895, A0A4U1BTN9)
  3-deoxy-alpha-D-manno-oct-2-ulosonate + CTP = CMP-3-deoxy-beta-D-manno-octulosonate + diphosphate [RHEA:23448]

Pathway: CMP-3-deoxy-D-manno-octulosonate biosynthesis (nucleotide-sugar biosynthesis) in Pedobacter cryophilus.
